MapMan bin: RNA processing > RNA surveillance > non-canonical RNA decapping and decay
Species: Gossypium hirsutum
Database: MapMan bin assignment (PLAZA 5.0)
Identifier: 16.4.3
Parent bin: RNA processing > RNA surveillance
Child terms with annotated genes: RNA processing > RNA surveillance > non-canonical RNA decapping and decay > decapping nuclease (DXO1) (3); RNA processing > RNA surveillance > non-canonical RNA decapping and decay > exoribonuclease (RAT1/XRN2) (4)

RNA processing > RNA surveillance > non-canonical RNA decapping and decay > decapping nuclease (DXO1) (3):
- Gohir.A08G083762
- Gohir.A08G162300
- Gohir.D08G182300

RNA processing > RNA surveillance > non-canonical RNA decapping and decay > exoribonuclease (RAT1/XRN2) (4):
- Gohir.A05G187400
- Gohir.A05G257200
- Gohir.D05G190300
- Gohir.D05G258700
